# Protein translocation > mitochondrion > inner mitochondrion membrane presequence-dependent insertion system

Organism: Oryza sativa Kitaake
Source: MapMan bin assignment (PLAZA 5.0)

Protein translocation > mitochondrion > inner mitochondrion membrane presequence-dependent insertion system > membrane insertase (Oxa1) (2):
OsKitaake03g014100 OsKitaake10g162200

Identifier: 23.2.5
Parent bin: Protein translocation > mitochondrion
Child terms with annotated genes: Protein translocation > mitochondrion > inner mitochondrion membrane presequence-dependent insertion system > membrane insertase (Oxa1) (2)
